Pathway: Fatty acid biosynthesis - Mycobacterium ulcerans
KEGG pathway mul00061
Organism: Mycobacterium ulcerans (Prokaryotes > Bacteria > Actinomycetota > Mycobacterium)
Genes are placed on KEGG's reference pathway by orthology. The organism may not use every step.
Class: Metabolism > Lipid metabolism

Fatty acid biosynthesis, elongation (module M00083, complete in this genome)
1. Acetyl-[acyl-carrier protein] + Malonyl-[acyl-carrier protein] => Acetoacetyl-[acp]. Acetyl-[acyl-carrier protein] + Malonyl-[acyl-carrier protein] <=> Acetoacetyl-[acp] + CO2 + Acyl-carrier protein (R04355, EC 2.3.1.-). Catalysed by fatty acid synthase, bacteria type: fas (MUL_3818).
2. Acetoacetyl-[acp] <=> (3R)-3-Hydroxybutanoyl-[acyl-carrier protein]. (3R)-3-Hydroxybutanoyl-[acyl-carrier protein] + NADP+ <=> Acetoacetyl-[acp] + NADPH + H+ (R04533, EC 1.1.1.100, 2.3.1.-). Catalysed by 3-oxoacyl-[acyl-carrier protein] reductase: MUL_4361, MUL_4124, fab (MUL_3898), fabG4 (MUL_1166), MUL_0327, MUL_3108; fatty acid synthase, bacteria type: fas.
3. (3R)-3-Hydroxybutanoyl-[acyl-carrier protein] <=> But-2-enoyl-[acyl-carrier protein]. (3R)-3-Hydroxybutanoyl-[acyl-carrier protein] <=> But-2-enoyl-[acyl-carrier protein] + H2O (R04428, EC 2.3.1.-). Catalysed by fatty acid synthase, bacteria type: fas.
4. But-2-enoyl-[acyl-carrier protein] <=> Butyryl-[acp]. Butyryl-[acp] + NAD+ <=> But-2-enoyl-[acyl-carrier protein] + NADH + H+ (R04429, EC 2.3.1.-). Catalysed by fatty acid synthase, bacteria type: fas.
5. Butyryl-[acp] + Malonyl-[acyl-carrier protein] => 3-Oxohexanoyl-[acp]. Butyryl-[acp] + Malonyl-[acyl-carrier protein] <=> 3-Oxohexanoyl-[acp] + CO2 + Acyl-carrier protein (R04952, EC 2.3.1.-). Catalysed by fatty acid synthase, bacteria type: fas.
6. 3-Oxohexanoyl-[acp] <=> (3R)-3-Hydroxyhexanoyl-[acyl-carrier protein]. (3R)-3-Hydroxyhexanoyl-[acyl-carrier protein] + NADP+ <=> 3-Oxohexanoyl-[acp] + NADPH + H+ (R04953, EC 1.1.1.100, 2.3.1.-). Catalysed by 3-oxoacyl-[acyl-carrier protein] reductase: MUL_4361, MUL_4124, fab, fabG4, MUL_0327, MUL_3108; fatty acid synthase, bacteria type: fas.
7. (3R)-3-Hydroxyhexanoyl-[acyl-carrier protein] <=> trans-Hex-2-enoyl-[acp]. (3R)-3-Hydroxyhexanoyl-[acyl-carrier protein] <=> trans-Hex-2-enoyl-[acp] + H2O (R04954, EC 2.3.1.-). Catalysed by fatty acid synthase, bacteria type: fas.
8. trans-Hex-2-enoyl-[acp] <=> Hexanoyl-[acp]. Hexanoyl-[acp] + NAD+ <=> trans-Hex-2-enoyl-[acp] + NADH + H+ (R04955, EC 2.3.1.-). Catalysed by fatty acid synthase, bacteria type: fas.
9. Hexanoyl-[acp] + Malonyl-[acyl-carrier protein] => 3-Oxooctanoyl-[acp]. Hexanoyl-[acp] + Malonyl-[acyl-carrier protein] <=> 3-Oxooctanoyl-[acp] + CO2 + Acyl-carrier protein (R04957, EC 2.3.1.-). Catalysed by fatty acid synthase, bacteria type: fas.
10. 3-Oxooctanoyl-[acp] <=> (3R)-3-Hydroxyoctanoyl-[acyl-carrier protein]. (3R)-3-Hydroxyoctanoyl-[acyl-carrier protein] + NADP+ <=> 3-Oxooctanoyl-[acp] + NADPH + H+ (R04536, EC 1.1.1.100, 2.3.1.-). Catalysed by 3-oxoacyl-[acyl-carrier protein] reductase: MUL_4361, MUL_4124, fab, fabG4, MUL_0327, MUL_3108; fatty acid synthase, bacteria type: fas.
11. (3R)-3-Hydroxyoctanoyl-[acyl-carrier protein] <=> trans-Oct-2-enoyl-[acp]. (3R)-3-Hydroxyoctanoyl-[acyl-carrier protein] <=> trans-Oct-2-enoyl-[acp] + H2O (R04537, EC 2.3.1.-). Catalysed by fatty acid synthase, bacteria type: fas.
12. trans-Oct-2-enoyl-[acp] <=> Octanoyl-[acp]. Octanoyl-[acp] + NAD+ <=> trans-Oct-2-enoyl-[acp] + NADH + H+ (R04958, EC 2.3.1.-). Catalysed by fatty acid synthase, bacteria type: fas.
13. Octanoyl-[acp] + Malonyl-[acyl-carrier protein] => 3-Oxodecanoyl-[acp]. Octanoyl-[acp] + Malonyl-[acyl-carrier protein] <=> 3-Oxodecanoyl-[acp] + CO2 + Acyl-carrier protein (R04960, EC 2.3.1.-). Catalysed by fatty acid synthase, bacteria type: fas.
14. 3-Oxodecanoyl-[acp] <=> (3R)-3-Hydroxydecanoyl-[acyl-carrier protein]. (3R)-3-Hydroxydecanoyl-[acyl-carrier protein] + NADP+ <=> 3-Oxodecanoyl-[acp] + NADPH (R04534, EC 1.1.1.100, 2.3.1.-). Catalysed by 3-oxoacyl-[acyl-carrier protein] reductase: MUL_4361, MUL_4124, fab, fabG4, MUL_0327, MUL_3108; fatty acid synthase, bacteria type: fas.
15. (3R)-3-Hydroxydecanoyl-[acyl-carrier protein] <=> trans-Dec-2-enoyl-[acp]. (3R)-3-Hydroxydecanoyl-[acyl-carrier protein] <=> trans-Dec-2-enoyl-[acp] + H2O (R04535, EC 2.3.1.-). Catalysed by fatty acid synthase, bacteria type: fas.
16. trans-Dec-2-enoyl-[acp] <=> Decanoyl-[acp]. Decanoyl-[acp] + NAD+ <=> trans-Dec-2-enoyl-[acp] + NADH + H+ (R04961, EC 2.3.1.-). Catalysed by fatty acid synthase, bacteria type: fas.
17. Decanoyl-[acp] + Malonyl-[acyl-carrier protein] => 3-Oxododecanoyl-[acp]. Decanoyl-[acp] + Malonyl-[acyl-carrier protein] <=> 3-Oxododecanoyl-[acp] + CO2 + Acyl-carrier protein (R04963, EC 2.3.1.-). Catalysed by fatty acid synthase, bacteria type: fas.
18. 3-Oxododecanoyl-[acp] <=> (3R)-3-Hydroxydodecanoyl-[acyl-carrier protein]. (3R)-3-Hydroxydodecanoyl-[acyl-carrier protein] + NADP+ <=> 3-Oxododecanoyl-[acp] + NADPH + H+ (R04964, EC 1.1.1.100, 2.3.1.-). Catalysed by 3-oxoacyl-[acyl-carrier protein] reductase: MUL_4361, MUL_4124, fab, fabG4, MUL_0327, MUL_3108; fatty acid synthase, bacteria type: fas.
19. (3R)-3-Hydroxydodecanoyl-[acyl-carrier protein] <=> trans-Dodec-2-enoyl-[acp]. (3R)-3-Hydroxydodecanoyl-[acyl-carrier protein] <=> trans-Dodec-2-enoyl-[acp] + H2O (R04965, EC 2.3.1.-). Catalysed by fatty acid synthase, bacteria type: fas.
20. trans-Dodec-2-enoyl-[acp] <=> Dodecanoyl-[acyl-carrier protein]. Dodecanoyl-[acyl-carrier protein] + NAD+ <=> trans-Dodec-2-enoyl-[acp] + NADH + H+ (R04724, EC 2.3.1.-). Catalysed by fatty acid synthase, bacteria type: fas.
21. Dodecanoyl-[acyl-carrier protein] + Malonyl-[acyl-carrier protein] => 3-Oxotetradecanoyl-[acp]. Dodecanoyl-[acyl-carrier protein] + Malonyl-[acyl-carrier protein] <=> 3-Oxotetradecanoyl-[acp] + CO2 + Acyl-carrier protein (R04726, EC 2.3.1.-). Catalysed by fatty acid synthase, bacteria type: fas.
22. 3-Oxotetradecanoyl-[acp] <=> (3R)-3-Hydroxytetradecanoyl-[acyl-carrier protein]. (3R)-3-Hydroxytetradecanoyl-[acyl-carrier protein] + NADP+ <=> 3-Oxotetradecanoyl-[acp] + NADPH + H+ (R04566, EC 1.1.1.100, 2.3.1.-). Catalysed by 3-oxoacyl-[acyl-carrier protein] reductase: MUL_4361, MUL_4124, fab, fabG4, MUL_0327, MUL_3108; fatty acid synthase, bacteria type: fas.
23. (3R)-3-Hydroxytetradecanoyl-[acyl-carrier protein] <=> trans-Tetradec-2-enoyl-[acp]. (3R)-3-Hydroxytetradecanoyl-[acyl-carrier protein] <=> trans-Tetradec-2-enoyl-[acp] + H2O (R04568, EC 2.3.1.-). Catalysed by fatty acid synthase, bacteria type: fas.
24. trans-Tetradec-2-enoyl-[acp] <=> Tetradecanoyl-[acp]. Tetradecanoyl-[acp] + NAD+ <=> trans-Tetradec-2-enoyl-[acp] + NADH + H+ (R04966, EC 2.3.1.-). Catalysed by fatty acid synthase, bacteria type: fas.
25. Tetradecanoyl-[acp] + Malonyl-[acyl-carrier protein] => 3-Oxohexadecanoyl-[acp]. Tetradecanoyl-[acp] + Malonyl-[acyl-carrier protein] <=> 3-Oxohexadecanoyl-[acp] + CO2 + Acyl-carrier protein (R04968, EC 2.3.1.-). Catalysed by fatty acid synthase, bacteria type: fas.
26. 3-Oxohexadecanoyl-[acp] <=> (3R)-3-Hydroxypalmitoyl-[acyl-carrier protein]. (3R)-3-Hydroxypalmitoyl-[acyl-carrier protein] + NADP+ <=> 3-Oxohexadecanoyl-[acp] + NADPH + H+ (R04543, EC 1.1.1.100, 2.3.1.-). Catalysed by 3-oxoacyl-[acyl-carrier protein] reductase: MUL_4361, MUL_4124, fab, fabG4, MUL_0327, MUL_3108; fatty acid synthase, bacteria type: fas.
27. (3R)-3-Hydroxypalmitoyl-[acyl-carrier protein] <=> trans-Hexadec-2-enoyl-[acp]. (3R)-3-Hydroxypalmitoyl-[acyl-carrier protein] <=> trans-Hexadec-2-enoyl-[acp] + H2O (R04544, EC 2.3.1.-). Catalysed by fatty acid synthase, bacteria type: fas.
28. trans-Hexadec-2-enoyl-[acp] <=> Hexadecanoyl-[acp]. Hexadecanoyl-[acp] + NAD+ <=> trans-Hexadec-2-enoyl-[acp] + NADH + H+ (R04969, EC 2.3.1.-). Catalysed by fatty acid synthase, bacteria type: fas.

Fatty acid biosynthesis, initiation (module M00082, complete in this genome)
1. Acetyl-CoA <=> Malonyl-CoA. ATP + Acetyl-CoA + HCO3- <=> ADP + Orthophosphate + Malonyl-CoA (R00742, EC 6.4.1.2). Catalysed by acetyl-CoA/propionyl-CoA/long-chain acyl-CoA carboxylase, biotin carboxylase, biotin carboxyl carrier protein: accA3 (MUL_2637); acetyl-CoA/propionyl-CoA carboxylase carboxyl transferase subunit: accD6 (MUL_1302).
2. Malonyl-CoA => Malonyl-[acyl-carrier protein]. Malonyl-CoA + Acyl-carrier protein <=> CoA + Malonyl-[acyl-carrier protein] (R01626, EC 2.3.1.39, 2.3.1.-). Catalysed by [acyl-carrier-protein] S-malonyltransferase: fabD2 (MUL_0738), fabD (MUL_1306); fatty acid synthase, bacteria type: fas.
3. From the substrate of step 1: Acetyl-CoA => Acetyl-[acyl-carrier protein]. Acetyl-CoA + Acyl-carrier protein <=> CoA + Acetyl-[acyl-carrier protein] (R01624, EC 2.3.1.-). Catalysed by fatty acid synthase, bacteria type: fas.
4. Acetyl-[acyl-carrier protein] + Malonyl-[acyl-carrier protein] => Acetoacetyl-[acp]. Reaction R04355 (fas), as in step 1 of module M00083.
  Alternative to steps 3-4: Acetyl-CoA + Malonyl-[acyl-carrier protein] => Acetoacetyl-[acp]. Acetyl-CoA + Malonyl-[acyl-carrier protein] <=> Acetoacetyl-[acp] + CoA + CO2 (R10707, EC 2.3.1.180). Catalysed by 3-oxoacyl-[acyl-carrier-protein] synthase III: MUP045.

Further reactions
  Hexadecanoic acid => Palmitoyl-CoA. ATP + Hexadecanoic acid + CoA <=> AMP + Palmitoyl-CoA + Diphosphate (R01280, EC 6.2.1.3). Catalysed by long-chain-fatty-acid---CoA ligase: MUL_3431, fadD15 (MUL_3542), fadD15_1 (MUL_4349), fadD11_1 (MUL_3274), MUL_0362, MUL_3890.
  3-Oxoacyl-[acyl-carrier protein] <=> (3R)-3-Hydroxyacyl-[acyl-carrier protein]. (3R)-3-Hydroxyacyl-[acyl-carrier protein] + NADP+ <=> 3-Oxoacyl-[acyl-carrier protein] + NADPH + H+ (R02767, EC 1.1.1.100). Catalysed by 3-oxoacyl-[acyl-carrier protein] reductase: MUL_4361, MUL_4124, fab, fabG4, MUL_0327, MUL_3108.
  Hexadecanoyl-[acp] + Malonyl-[acyl-carrier protein] => 3-Oxostearoyl-[acp]. Hexadecanoyl-[acp] + Malonyl-[acyl-carrier protein] <=> 3-Oxostearoyl-[acp] + Acyl-carrier protein + CO2 (R07762, EC 2.3.1.-). Catalysed by fatty acid synthase, bacteria type: fas.
  3-Oxostearoyl-[acp] <=> (3R)-3-Hydroxyoctadecanoyl-[acyl-carrier protein]. 3-Oxostearoyl-[acp] + NADPH + H+ <=> (3R)-3-Hydroxyoctadecanoyl-[acyl-carrier protein] + NADP+ (R07763, EC 1.1.1.100, 2.3.1.-). Catalysed by 3-oxoacyl-[acyl-carrier protein] reductase: MUL_4361, MUL_4124, fab, fabG4, MUL_0327, MUL_3108; fatty acid synthase, bacteria type: fas.
  (3R)-3-Hydroxyoctadecanoyl-[acyl-carrier protein] <=> (2E)-Octadecenoyl-[acp]. (3R)-3-Hydroxyoctadecanoyl-[acyl-carrier protein] <=> (2E)-Octadecenoyl-[acp] + H2O (R07764, EC 2.3.1.-). Catalysed by fatty acid synthase, bacteria type: fas.
  (2E)-Octadecenoyl-[acp] <=> Octadecanoyl-[acyl-carrier protein]. (2E)-Octadecenoyl-[acp] + NADH + H+ <=> Octadecanoyl-[acyl-carrier protein] + NAD+ (R07765, EC 2.3.1.-). Catalysed by fatty acid synthase, bacteria type: fas.
  Octadecanoyl-[acyl-carrier protein] => Oleoyl-[acyl-carrier protein]. Octadecanoyl-[acyl-carrier protein] + 2 Reduced ferredoxin + Oxygen + 2 H+ <=> Oleoyl-[acyl-carrier protein] + 2 Oxidized ferredoxin + 2 H2O (R03370, EC 1.14.19.2). Catalysed by acyl-[acyl-carrier protein] desaturase: desA1_1 (MUL_3646), desA1 (MUL_0445); acyl-[acyl-carrier protein] desaturase: desA2 (MUL_0187).
  Hexadecanoyl-[acp] => Hexadecenoyl-[acyl-carrier protein]. Hexadecanoyl-[acp] + 2 Reduced ferredoxin + Oxygen + 2 H+ <=> Hexadecenoyl-[acyl-carrier protein] + 2 Oxidized ferredoxin + 2 H2O (R08161, EC 1.14.19.2). Catalysed by acyl-[acyl-carrier protein] desaturase: desA1_1, desA1; acyl-[acyl-carrier protein] desaturase: desA2.
  Hexadecanoyl-[acp] => Palmitoyl-CoA. Hexadecanoyl-[acp] + CoA <=> Palmitoyl-CoA + Acyl-carrier protein (R10700, EC 2.3.1.-). Catalysed by fatty acid synthase, bacteria type: fas.
  Long-chain fatty acid => Long-chain acyl-CoA. ATP + Long-chain fatty acid + CoA <=> AMP + Diphosphate + Long-chain acyl-CoA (R00390, EC 6.2.1.3). Catalysed by long-chain-fatty-acid---CoA ligase: MUL_3431, fadD15, fadD15_1, fadD11_1, MUL_0362, MUL_3890.
  Malonyl-CoA + Acetyl-CoA => Long-chain acyl-CoA. Acetyl-CoA + n Malonyl-CoA + n NADPH + n NADH + 2n H+ <=> Long-chain acyl-CoA + n CoA + n CO2 + n NADP+ + n NAD+ + n H2O (R12328, EC 2.3.1.-). Catalysed by fatty acid synthase, bacteria type: fas.

Other genes on the map
  MUL_4043: acyl carrier protein [K02078]
  acpM (MUL_1305): meromycolate extension acyl carrier protein AcpM [K02078]
  MUL_4923: acyl carrier protein [K02078]

Modules complete in this genome
  beta-Oxidation, acyl-CoA synthesis (M00086)
  Fatty acid biosynthesis, initiation (M00082)
  Fatty acid biosynthesis, elongation (M00083)
